A KEGG organism pathway
Organism: Pirellulimonas nuda (Prokaryotes > Bacteria > Planctomycetota > Pirellulimonas)
The steps and any description are KEGG's general ones. This genome's genes are matched to them by orthology.

Reactions:
- L-Selenocysteine => L-Alanine + Hydrogen selenide. L-Selenocysteine + Reduced acceptor <=> Hydrogen selenide + L-Alanine + Acceptor (R03599, EC 4.4.1.16). Catalysed by cysteine desulfurase / selenocysteine lyase: csd_3 (Pla175_48350).
- L-Seryl-tRNA(Sec) + Selenophosphoric acid => L-Selenocysteinyl-tRNA(Sec). L-Seryl-tRNA(Sec) + Selenophosphoric acid <=> L-Selenocysteinyl-tRNA(Sec) + Orthophosphate (R08219, EC 2.9.1.1). Catalysed by L-seryl-tRNA(Ser) seleniumtransferase: selA (Pla175_15390).
- Selenate => Adenylyl selenate. ATP + Selenate <=> Diphosphate + Adenylyl selenate (R04929, EC 2.7.7.4). Catalysed by bifunctional enzyme CysN/CysC: cysNC_1 (Pla175_24840), cysNC_2 (Pla175_42590); sulfate adenylyltransferase subunit 2: cysD_1 (Pla175_24850), cysD_2 (Pla175_42640).
- Se-Methyl-L-selenocysteine => Methaneselenol. Se-Methyl-L-selenocysteine + H2O <=> Pyruvate + Ammonia + Methaneselenol (R09366, EC 4.4.1.1). Catalysed by cystathionine gamma-lyase: metC (Pla175_41500).
- L-Selenocysteine => L-Selenocystathionine. O-Phosphorylhomoserine + L-Selenocysteine <=> L-Selenocystathionine + Orthophosphate (R04944, EC 2.5.1.48). Catalysed by cystathionine gamma-synthase: mdeA (Pla175_49700).
- Selenohomocysteine => L-Selenomethionine. Selenohomocysteine + 5-Methyltetrahydropteroyltri-L-glutamate <=> L-Selenomethionine + Tetrahydropteroyltri-L-glutamate (R09365, EC 2.1.1.13). Catalysed by 5-methyltetrahydrofolate--homocysteine methyltransferase: metH (Pla175_11860).
- L-Selenomethionine => Methaneselenol. L-Selenomethionine + H2O <=> Methaneselenol + Ammonia + 2-Oxobutanoate (R04770, EC 4.4.1.1). Catalysed by cystathionine gamma-lyase: metC.
- L-Selenomethionine => Selenomethionyl-tRNA(Met). ATP + L-Selenomethionine + tRNA(Met) <=> AMP + Diphosphate + Selenomethionyl-tRNA(Met) (R04773, EC 6.1.1.10). Catalysed by methionyl-tRNA synthetase: metG (Pla175_51050).
- L-Selenocysteine => L-Selenocystathionine. O-Succinyl-L-homoserine + L-Selenocysteine <=> L-Selenocystathionine + Succinate (R04946, EC 2.5.1.48). Catalysed by cystathionine gamma-synthase: mdeA.
- Selenite => Hydrogen selenide. Hydrogen selenide + 3 NADP+ + 3 H2O <=> Selenite + 3 NADPH + 5 H+ (R03596, EC 1.8.1.9). Catalysed by thioredoxin reductase (NADPH): trxB_1 (Pla175_05880), trxB_2 (Pla175_24280).
- Methylselenic acid => Methaneselenol. 2 NADPH + 2 H+ + Methylselenic acid <=> 2 NADP+ + 2 H2O + Methaneselenol (R09372, EC 1.8.1.9). Catalysed by thioredoxin reductase (NADPH): trxB_1, trxB_2.

The pathway described above: Selenocompound metabolism - Pirellulimonas nuda
KEGG pathway pnd00450
Class: Metabolism > Metabolism of other amino acids
